DNA replication in Enterovibrio nigricans DSM 22720

Class: Genetic information processing. Proteins placed by automatic annotation (unreviewed entries).

Member: ribonucleoside-diphosphate reductase (EC 1.17.4.1). Genes: SAMN02745132_00792 (A0A1T4U5C5)
  a 2'-deoxyribonucleoside 5'-diphosphate + [thioredoxin]-disulfide + H2O = a ribonucleoside 5'-diphosphate + [thioredoxin]-dithiol [RHEA:23252]
Other members. Genes: SAMN02745132_00793 (A0A1T4U5M0)
